A KEGG organism pathway
Organism: Cupriavidus pauculus (Prokaryotes > Bacteria > Betaproteobacteria > Cupriavidus)
Derived from the reference map by orthology, which does not show that the pathway is active here.

Reaction sequence 1
1) Oxaloacetate + Propanoyl-CoA <=> 2-Methylcitrate. 2-Methylcitrate + CoA <=> Propanoyl-CoA + Oxaloacetate + H2O (R00931, EC 2.3.3.5). Catalysed by 2-methylcitrate synthase: EHF44_13395.
2) 2-Methylcitrate => 2-Methyl-trans-aconitate. 2-Methylcitrate <=> 2-Methyl-trans-aconitate + H2O (R11263, EC 4.2.1.117). Catalysed by 2-methylcitrate dehydratase (2-methyl-trans-aconitate forming): acnD (EHF44_13390).
3) 2-Methyl-trans-aconitate <=> (Z)-But-2-ene-1,2,3-tricarboxylate (R11264, EC 5.3.3.-). Catalysed by 2-methylaconitate isomerase: prpF (EHF44_13385).
4) (Z)-But-2-ene-1,2,3-tricarboxylate <=> (2S,3R)-3-Hydroxybutane-1,2,3-tricarboxylate. (2S,3R)-3-Hydroxybutane-1,2,3-tricarboxylate <=> (Z)-But-2-ene-1,2,3-tricarboxylate + H2O (R04425, EC 4.2.1.99). Catalysed by aconitate hydratase 2 / 2-methylisocitrate dehydratase: acnB (EHF44_23505); aconitate hydratase A / 2-methylisocitrate dehydratase: acnA (EHF44_10910).
5) (2S,3R)-3-Hydroxybutane-1,2,3-tricarboxylate <=> Succinate. (2S,3R)-3-Hydroxybutane-1,2,3-tricarboxylate <=> Pyruvate + Succinate (R00409, EC 4.1.3.30). Catalysed by isocitrate/methylisocitrate lyase: aceA (EHF44_12880), EHF44_25690; methylisocitrate lyase: EHF44_13400.
6) Succinate => Fumarate. Quinone + Succinate <=> Hydroquinone + Fumarate (R02164, EC 1.3.5.1). Catalysed by succinate dehydrogenase flavoprotein subunit: EHF44_10945; succinate dehydrogenase iron-sulfur subunit: EHF44_10950; succinate dehydrogenase cytochrome b subunit: sdhC (EHF44_10935); succinate dehydrogenase membrane anchor subunit: sdhD (EHF44_10940).
7) Fumarate => (S)-Malate. (S)-Malate <=> Fumarate + H2O (R01082, EC 4.2.1.2). Catalysed by fumarate hydratase, class I: EHF44_11405; fumarate hydratase, class II: fumC (EHF44_21580).
8) (S)-Malate => Oxaloacetate. (S)-Malate + NAD+ <=> Oxaloacetate + NADH + H+ (R00342, EC 1.1.1.37). Catalysed by malate dehydrogenase: EHF44_10925.

Further reactions
* Propanoyl-CoA <=> Propenoyl-CoA. Electron-transferring flavoprotein + Propanoyl-CoA <=> Reduced electron-transferring flavoprotein + Propenoyl-CoA (R04432, EC 1.3.8.1). Catalysed by butyryl-CoA dehydrogenase: EHF44_04870.
* Propenoyl-CoA <=> 3-Hydroxypropionyl-CoA. 3-Hydroxypropionyl-CoA <=> Propenoyl-CoA + H2O (R03045, EC 4.2.1.17). Catalysed by enoyl-CoA hydratase: EHF44_07565.
* 3-Oxopropanoate => Acetyl-CoA. 3-Oxopropanoate + CoA + NAD+ <=> Acetyl-CoA + CO2 + NADH + H+ (R00705, EC 1.2.1.18, 1.2.1.27). Catalysed by malonate-semialdehyde dehydrogenase (acetylating) / methylmalonate-semialdehyde dehydrogenase: EHF44_04420, EHF44_23860.
* 3-Oxopropanoate => Acetyl-CoA. 3-Oxopropanoate + CoA + NADP+ <=> Acetyl-CoA + CO2 + NADPH + H+ (R00706, EC 1.2.1.18). Catalysed by malonate-semialdehyde dehydrogenase (acetylating) / methylmalonate-semialdehyde dehydrogenase: EHF44_04420, EHF44_23860.
* Propanoyl-CoA <=> Propionyladenylate. Propionyladenylate + CoA <=> AMP + Propanoyl-CoA (R00926, EC 6.2.1.1, 6.2.1.17). Catalysed by acetyl-CoA synthetase: acs (EHF44_11415), EHF44_17080; propionyl-CoA synthetase: EHF44_11745.
* Propionyladenylate <=> Propanoate. ATP + Propanoate <=> Diphosphate + Propionyladenylate (R01354, EC 6.2.1.1, 6.2.1.17). Catalysed by acetyl-CoA synthetase: acs, EHF44_17080; propionyl-CoA synthetase: EHF44_11745.
* Propanoate <=> Propanoyl-CoA. ATP + Propanoate + CoA <=> ADP + Orthophosphate + Propanoyl-CoA (R00920, EC 6.2.1.13). Catalysed by acetate---CoA ligase (ADP-forming): EHF44_13570, EHF44_20250, EHF44_20505, EHF44_21240.
* Propanoyl phosphate <=> Propanoyl-CoA. Propanoyl-CoA + Orthophosphate <=> Propanoyl phosphate + CoA (R00921, EC 2.3.1.8). Catalysed by phosphate acetyltransferase: EHF44_02580.
* Thiamin diphosphate + 2-Oxobutanoate => 2-(alpha-Hydroxypropyl)thiamine diphosphate. 2-Oxobutanoate + Thiamin diphosphate <=> 2-(alpha-Hydroxypropyl)thiamine diphosphate + CO2 (R10996, EC 1.2.4.4). Catalysed by 2-oxoisovalerate dehydrogenase E1 component subunit alpha: pdhA (EHF44_24505); 2-oxoisovalerate dehydrogenase E1 component subunit beta: EHF44_24500.
* 2-(alpha-Hydroxypropyl)thiamine diphosphate + Enzyme N6-(lipoyl)lysine <=> Enzyme N6-(S-propyldihydrolipoyl)lysine + Thiamin diphosphate (R10997, EC 1.2.4.4). Catalysed by 2-oxoisovalerate dehydrogenase E1 component subunit alpha: pdhA; 2-oxoisovalerate dehydrogenase E1 component subunit beta: EHF44_24500.
* Enzyme N6-(S-propyldihydrolipoyl)lysine => Enzyme N6-(dihydrolipoyl)lysine + Propanoyl-CoA. Propanoyl-CoA + Enzyme N6-(dihydrolipoyl)lysine <=> CoA + Enzyme N6-(S-propyldihydrolipoyl)lysine (R10998, EC 2.3.1.168). Catalysed by 2-oxoisovalerate dehydrogenase E2 component (dihydrolipoyl transacylase): EHF44_24495.
* Enzyme N6-(dihydrolipoyl)lysine => Enzyme N6-(lipoyl)lysine. Enzyme N6-(dihydrolipoyl)lysine + NAD+ <=> Enzyme N6-(lipoyl)lysine + NADH + H+ (R07618, EC 1.8.1.4). Catalysed by dihydrolipoyl dehydrogenase: lpdA (EHF44_12515), lpdA (EHF44_15510), lpdA (EHF44_18940), EHF44_24860.
* Propanoate <=> Propanoyl-CoA. Acetyl-CoA + Propanoate <=> Acetate + Propanoyl-CoA (R00928, EC 2.8.3.1). Catalysed by propionate CoA-transferase: EHF44_10055.
* Propanoate <=> Propanoyl phosphate. ATP + Propanoate <=> ADP + Propanoyl phosphate (R01353, EC 2.7.2.1). Catalysed by acetate kinase: EHF44_02585.
* Propenoyl-CoA => Propanoyl-CoA. Propanoyl-CoA + NADP+ <=> Propenoyl-CoA + NADPH + H+ (R00919, EC 1.3.1.-). Catalysed by acrylyl-CoA reductase (NADPH): EHF44_07400.
* 3-Oxopropanoate <=> beta-Alanine. L-Alanine + 3-Oxopropanoate <=> Pyruvate + beta-Alanine (R00907, EC 2.6.1.18). Catalysed by beta-alanine--pyruvate transaminase: EHF44_04425.
* Acetyl-CoA => Malonyl-CoA. ATP + Acetyl-CoA + HCO3- <=> ADP + Orthophosphate + Malonyl-CoA (R00742, EC 6.4.1.2). Catalysed by acetyl-CoA carboxylase, biotin carboxylase subunit: accC (EHF44_08040); acetyl-CoA carboxylase carboxyl transferase subunit alpha: EHF44_16535; acetyl-CoA carboxylase carboxyl transferase subunit beta: EHF44_11045; acetyl-CoA carboxylase biotin carboxyl carrier protein: EHF44_08045.
* Malonyl-CoA => Acetyl-CoA. Malonyl-CoA <=> Acetyl-CoA + CO2 (R00233, EC 4.1.1.9). Catalysed by malonyl-CoA decarboxylase: EHF44_08920.
* (S)-Methylmalonate semialdehyde => Propanoyl-CoA. (S)-Methylmalonate semialdehyde + CoA + NAD+ <=> Propanoyl-CoA + CO2 + NADH + H+ (R00935, EC 1.2.1.27). Catalysed by malonate-semialdehyde dehydrogenase (acetylating) / methylmalonate-semialdehyde dehydrogenase: EHF44_04420, EHF44_23860.
* Succinate <=> Succinyl-CoA. ATP + Succinate + CoA <=> ADP + Orthophosphate + Succinyl-CoA (R00405, EC 6.2.1.5). Catalysed by succinyl-CoA synthetase alpha subunit: sucD (EHF44_03055), sucD (EHF44_18770); succinyl-CoA synthetase beta subunit: EHF44_03050, EHF44_18765.
* 2-Hydroxybutanoic acid <=> 2-Oxobutanoate. 2-Hydroxybutanoic acid + NAD+ <=> 2-Oxobutanoate + NADH + H+ (R01000, EC 1.1.1.27). Catalysed by L-lactate dehydrogenase: EHF44_02600.
* Glycerone phosphate => Methylglyoxal. Glycerone phosphate <=> Methylglyoxal + Orthophosphate (R01016, EC 4.2.3.3). Catalysed by methylglyoxal synthase: EHF44_01700.
* (S)-Lactate <=> Lactoyl-CoA. Lactoyl-CoA + Propanoate <=> (S)-Lactate + Propanoyl-CoA (R01449, EC 2.8.3.1). Catalysed by propionate CoA-transferase: EHF44_10055.

Compounds on the reference map, across all species
Acetyl-CoA; Oxaloacetate; Succinate; Thiamin diphosphate; Malonyl-CoA; Succinyl-CoA; beta-Alanine; Propanoyl-CoA; 2-Oxobutanoate; Glycerone phosphate; Propanoate; (S)-Lactate; 3-Oxopropanoate; (S)-Lactaldehyde; Propanal; Acrylic acid; Methylglyoxal; Propane-1,2-diol; (S)-Methylmalonyl-CoA; Propynoate; Lactoyl-CoA; Propenoyl-CoA; 3-Hydroxypropanoate; (R)-Methylmalonyl-CoA; Methylmalonate; 2-Methylcitrate; beta-Alanyl-CoA; Propanoyl phosphate; (Z)-But-2-ene-1,2,3-tricarboxylate; (2S,3R)-3-Hydroxybutane-1,2,3-tricarboxylate; Hydroxyacetone; 3-Hydroxypropionyl-CoA; Propane-1-ol; Propionyladenylate; 2-Hydroxybutanoic acid; 3-Oxopropionyl-CoA; (S)-Methylmalonate semialdehyde; Enzyme N6-(lipoyl)lysine; Enzyme N6-(dihydrolipoyl)lysine; 2-(alpha-Hydroxypropyl)thiamine diphosphate; Enzyme N6-(S-propyldihydrolipoyl)lysine; 2-Methyl-trans-aconitate

Name of this pathway: Propanoate metabolism - Cupriavidus pauculus
KEGG pathway cpau00640
Class: Metabolism > Carbohydrate metabolism

Modules complete in this genome
* Methylcitrate cycle (M00982)

Related pathways
* Glycolysis / Gluconeogenesis; Citrate cycle (TCA cycle); Glycine, serine and threonine metabolism; Cysteine and methionine metabolism; Valine, leucine and isoleucine degradation; beta-Alanine metabolism; Pyruvate metabolism; C5-Branched dibasic acid metabolism; Pantothenate and CoA biosynthesis
